EMBL GEMs Lentzea kentuckyensis NRRL B 24416: Mannan Metabolism
Organism: Lentzea kentuckyensis NRRL B 24416
3 reactions and 1 gene.
The model file names no subsystems; reactions are grouped by the subsystem or pathway that their identifiers have in BiGG, VMH, KEGG or MetaCyc, so a group may be only a fragment of its pathway.

reaction | equation | compartment | EC | gene rule | PMID
MANA3: Mannase | H2O + Mannotetraose => D-Mannose + Mannotriose (beta-1,4) | cytosol | - | WP_086663563.1 | -
MANA2: Mannase | H2O + Mannotriose (beta-1,4) => D-Mannose + Mannobiose (beta-1,4) | cytosol | - | WP_086663563.1 | -
MANA1: Mannase | H2O + Mannobiose (beta-1,4) => 2 D-Mannose | cytosol | - | WP_086663563.1 | -